Nitrate reduction (denitrification) in Halorubrum aidingense JCM 13560

Class: Nitrogen metabolism. Proteins placed by automatic annotation (unreviewed entries).

Sub-pathway: dinitrogen from nitrate
Step 4 of 4: nitrous-oxide reductase (EC 1.7.2.4). Genes: C461_03542 (M0PF43)
  N2 + 2 Fe(III)-[cytochrome c] + H2O = nitrous oxide + 2 Fe(II)-[cytochrome c] + 2 H(+) [RHEA:43108]
